A KEGG organism pathway
Organism: Psychrosphaera ytuae (Prokaryotes > Bacteria > other Gammaproteobacteria > Psychrosphaera)
Derived from the reference map by orthology, which does not show that the pathway is active here.

Reaction sequence 1:
(1) 3-Phospho-D-glycerate => 3-Phosphonooxypyruvate. 3-Phospho-D-glycerate + NAD+ <=> 3-Phosphonooxypyruvate + NADH + H+ (R01513, EC 1.1.1.95). Catalysed by D-3-phosphoglycerate dehydrogenase / 2-oxoglutarate reductase: serA (J1N51_04415).
(2) 3-Phosphonooxypyruvate => O-Phospho-L-serine. O-Phospho-L-serine + 2-Oxoglutarate <=> 3-Phosphonooxypyruvate + L-Glutamate (R04173, EC 2.6.1.52). Catalysed by phosphoserine aminotransferase: serC (J1N51_01750).
(3) O-Phospho-L-serine => L-Serine. O-Phospho-L-serine + H2O <=> L-Serine + Orthophosphate (R00582, EC 3.1.3.3). Catalysed by phosphoserine phosphatase: serB (J1N51_03600).

Reaction sequence 2 (genes listed for only part of it):
(1) Formaldehyde => Glycerone. Reaction R01440. No gene is listed for this step.
(2) Glycerone => Glycerone phosphate. Reaction R01011. No gene is listed for this step.
(3) Glycerone phosphate <=> D-Fructose 1,6-bisphosphate. D-Fructose 1,6-bisphosphate <=> Glycerone phosphate + D-Glyceraldehyde 3-phosphate (R01068, EC 4.1.2.13). Catalysed by fructose-bisphosphate aldolase, class II: J1N51_14110.
(4) D-Fructose 1,6-bisphosphate => D-Fructose 6-phosphate. D-Fructose 1,6-bisphosphate + H2O <=> D-Fructose 6-phosphate + Orthophosphate (R00762, EC 3.1.3.11). Catalysed by fructose-1,6-bisphosphatase I: J1N51_06985.

Further reactions:
* Glycine => L-Serine. 5,10-Methylenetetrahydrofolate + Glycine + H2O <=> Tetrahydrofolate + L-Serine (R00945, EC 2.1.2.1). Catalysed by glycine hydroxymethyltransferase: J1N51_14220.
* 2-Phospho-D-glycerate <=> Phosphoenolpyruvate. 2-Phospho-D-glycerate <=> Phosphoenolpyruvate + H2O (R00658, EC 4.2.1.11). Catalysed by enolase 1/2/3: eno (J1N51_07115).
* Phosphoenolpyruvate => Oxaloacetate. Orthophosphate + Oxaloacetate <=> H2O + Phosphoenolpyruvate + CO2 (R00345, EC 4.1.1.31). Catalysed by phosphoenolpyruvate carboxylase: ppc (J1N51_03540).
* Oxaloacetate => (S)-Malate. (S)-Malate + NAD+ <=> Oxaloacetate + NADH + H+ (R00342, EC 1.1.1.37). Catalysed by malate dehydrogenase: mdh (J1N51_06820).
* Acetate <=> Acetyl phosphate. ATP + Acetate <=> ADP + Acetyl phosphate (R00315, EC 2.7.2.1). Catalysed by acetate kinase: J1N51_02275.
* Acetyl phosphate <=> Acetyl-CoA. Acetyl-CoA + Orthophosphate <=> CoA + Acetyl phosphate (R00230, EC 2.3.1.8). Catalysed by phosphate acetyltransferase: pta (J1N51_02280).
* Acetate <=> Acetyl-CoA. ATP + Acetate + CoA <=> AMP + Diphosphate + Acetyl-CoA (R00235, EC 6.2.1.1). Catalysed by acetyl-CoA synthetase: acs (J1N51_11220).
* (2R)-3-Sulfolactate => 3-Sulfopyruvate. (2R)-3-Sulfolactate + NAD+ <=> 3-Sulfopyruvate + NADH + H+ (R07136, EC 1.1.1.37). Catalysed by malate dehydrogenase: mdh.
* L-Serine => 5,10-Methylenetetrahydromethanopterin. L-Serine + 5,6,7,8-Tetrahydromethanopterin <=> 5,10-Methylenetetrahydromethanopterin + Glycine + H2O (R09099, EC 2.1.2.1). Catalysed by glycine hydroxymethyltransferase: J1N51_14220.
* 2-Phospho-D-glycerate <=> 3-Phospho-D-glycerate (R01518, EC 5.4.2.12). Catalysed by 2,3-bisphosphoglycerate-independent phosphoglycerate mutase: J1N51_07525.
* Pyruvate => Phosphoenolpyruvate. ATP + Pyruvate + H2O <=> AMP + Phosphoenolpyruvate + Orthophosphate (R00199, EC 2.7.9.2). Catalysed by pyruvate, water dikinase: ppsA (J1N51_02175).
* S-(Hydroxymethyl)glutathione => S-Formylglutathione. S-(Hydroxymethyl)glutathione + NAD+ <=> S-Formylglutathione + NADH + H+ (R06983, EC 1.1.1.284). Catalysed by S-(hydroxymethyl)glutathione dehydrogenase / alcohol dehydrogenase: J1N51_12745.
* S-Formylglutathione => Formate. S-Formylglutathione + H2O <=> Formate + Glutathione (R00527, EC 3.1.2.12). Catalysed by S-formylglutathione hydrolase: fghA (J1N51_12750).

The pathway described above: Methane metabolism - Psychrosphaera ytuae
KEGG pathway psym00680
Class: Metabolism > Energy metabolism

Modules complete in this genome:
* Serine biosynthesis, glycerate-3P => serine (M00020)
